GRP
Organism: Homo sapiens
Evidence: text mining, prediction, high-throughput screens or automatic expansion of pathway diagrams; not curated as such by hand
Identifier: P07492
Protein name: Gastrin-releasing peptide

Text-mined or predicted regulation:
- AR (Androgen receptor) induces transcription of GRP [ExTRI; PMID 17079466, 19117998]
- FOS (Protein c-Fos) induces transcription of GRP [ExTRI; PMID 8505325]
- RELA (Transcription factor p65) induces transcription of GRP [ExTRI; PMID 21537341]
- SP1 (Transcription factor Sp1) induces transcription of GRP [ExTRI; PMID 16267018]
- WT1 (Wilms tumor protein) induces transcription of GRP [ExTRI; PMID 12911284]
- Transcription factors without a cited paper, each regulates transcription of GRP: CTCF, E2F4, EGR1 [PAZAR, DoRothEA confidence D]